# Hematopoietic cell lineage - Zalophus californianus (California sea lion)
KEGG pathway zca04640
Organism: Zalophus californianus (California sea lion) (Eukaryotes > Animals > Mammals > Carnivora)
Projected from a reference pathway through KEGG orthologs, so not all of it need apply to this organism.
Class: Organismal Systems > Immune system

Genes
DNTT (113923793): DNA nucleotidylexotransferase isoform X1 [K00977; EC 2.7.7.31]
CD38 (113924284): ADP-ribosyl cyclase/cyclic ADP-ribose hydrolase 1 [K01242; EC 3.2.2.6, 2.4.99.20]
MME (113917167): neprilysin isoform X1 [K01389; EC 3.4.24.11]
TNF (113927740): tumor necrosis factor [K03156]
CD55 (113932283): decay accelerating factor [K04006]
CD59 (113913606): CD59 antigen [K04008]
CR1L (113933203): complement component receptor 1-like protein isoform X4 [K04011]
CR2 (113933202): complement receptor type 2 [K04012]
IL1A (113938273): interleukin-1 alpha isoform X1 [K04383]
IL1R1 (113938587): interleukin-1 receptor type 1 isoform X1 [K04386]
IL1R2 (113937488): interleukin 1 receptor type II [K04387]
CD14 (113929013): LOW QUALITY PROTEIN: monocyte differentiation antigen CD14 [K04391]
IL1B (113937839): interleukin-1 beta [K04519]
113928606: interleukin 3 [K04736]
IL3RA (113931469): interleukin-3 receptor subunit alpha isoform X1 [K04737]
IL6R (113932706): interleukin-6 receptor subunit alpha isoform X1 [K05055]
IL11RA (113934755): interleukin 11 receptor alpha [K05056]
CSF3R (113916632): granulocyte colony-stimulating factor receptor isoform X1 [K05061]
113930172: granulocyte-macrophage colony-stimulating factor receptor subunit alpha-like [K05066]
IL5RA (113918101): interleukin 5 receptor alpha [K05067]
IL2RA (113922120): interleukin-2 receptor subunit alpha isoform X1 [K05068]
IL4R (113932298): interleukin-4 receptor subunit alpha isoform X1 [K05071]
IL7R (113929577): interleukin-7 receptor subunit alpha isoform X1 [K05072]
IL9R (113933212): interleukin 9 receptor [K05073]
EPOR (113917683): erythropoietin receptor isoform X1 [K05079]
CSF1R (113928740): macrophage colony-stimulating factor 1 receptor [K05090; EC 2.7.10.1]
KIT (113924318): mast/stem cell growth factor receptor Kit isoform X1 [K05091; EC 2.7.10.1]
FLT3 (113919946): receptor-type tyrosine-protein kinase FLT3 isoform X1 [K05092; EC 2.7.10.1]
IL6 (113911910): interleukin-6 [K05405]
IL11 (113935878): interleukin 11 [K05417]
CSF3 (113939650): granulocyte colony-stimulating factor isoform X1 [K05423]
CSF2 (113929387): granulocyte-macrophage colony-stimulating factor [K05427]
IL5 (113929951): interleukin 5 [K05428]
IL4 (113929402): interleukin-4 [K05430]
IL7 (113933467): interleukin-7 isoform X1 [K05431]
EPO (113933601): erythropoietin [K05437]
CSF1 (113935588): LOW QUALITY PROTEIN: macrophage colony-stimulating factor 1 [K05453]
FLT3LG (113935281): fms-related tyrosine kinase 3 ligand isoform X1 [K05454]
KITLG (113921944): kit ligand isoform X1 [K05461]
CD44 (113913900): CD44 antigen [K06256]
CD36 (113911048): platelet glycoprotein 4 isoform X1 [K06259]
GP5 (113916202): platelet glycoprotein V [K06260]
GP1BA (113908060): platelet glycoprotein Ib alpha chain [K06261]
GP1BB (113912336): platelet glycoprotein Ib beta chain [K06262]
GP9 (113916230): platelet glycoprotein IX [K06263]
113932426: T-cell surface glycoprotein CD1 [K06448]
113932672: T-cell surface glycoprotein CD1 [K06448]
CD1D (113932675): antigen-presenting glycoprotein CD1d [K06448]
113933300: T-cell surface glycoprotein CD1 [K06448]
113933301: T-cell surface glycoprotein CD1 [K06448]
113933555: T-cell surface glycoprotein CD1 [K06448]
CD2 (113917036): T-cell surface glycoprotein CD2 [K06449]
CD3D (113914770): T-cell surface glycoprotein CD3 delta chain [K06450]
CD3E (113913757): T-cell surface glycoprotein CD3 epsilon chain [K06451]
CD3G (113914424): T-cell surface glycoprotein CD3 gamma chain [K06452]
CD4 (113922007): T-cell surface glycoprotein CD4 [K06454]
CD5 (113914482): T-cell surface glycoprotein CD5 [K06455]
CD7 (113908223): T-cell surface glycoprotein CD7 [K06457]
CD8A (113938652): T-cell surface glycoprotein CD8 alpha chain [K06458]
CD8B (113937809): T-cell surface glycoprotein CD8 beta chain [K06459]
CD9 (113922501): CD9 antigen [K06460]
ITGAM (113933244): integrin alpha-M isoform X1 [K06461]
CD19 (113933140): B-lymphocyte antigen CD19 isoform X1 [K06465]
113914233: B-lymphocyte antigen CD20 [K06466]
CD22 (113935557): CD22 antigen [K06467]
FCER2 (113915782): low affinity immunoglobulin epsilon Fc receptor [K06468]
113936577: myeloid cell surface antigen CD33-like isoform X1 [K06473]
113936578: myeloid cell surface antigen CD33-like isoform X1 [K06473]
CD34 (113932781): CD34 antigen [K06474]
CD37 (113936015): CD37 antigen [K06475]
ITGA2B (113908302): integrin alpha-IIb [K06476]
ITGA1 (113929600): integrin alpha-1 isoform X1 [K06480]
ITGA2 (113928431): integrin alpha-2 [K06481]
ITGA3 (113908138): integrin alpha-3 [K06482]
ITGA4 (113919813): integrin alpha-4 isoform X1 [K06483]
ITGA5 (113921869): integrin alpha-5 [K06484]
ITGA6 (113919387): integrin alpha-6 isoform X1 [K06485]
ITGB3 (113939702): integrin beta-3 [K06493]
FCGR1A (113931112): high affinity immunoglobulin gamma Fc receptor I [K06498]
TFRC (113916269): transferrin receptor [K06503]
113926241: HLA class II histocompatibility antigen, DO alpha chain [K06752]
113926580: HLA class II histocompatibility antigen, DQ beta 1 chain isoform X1 [K06752]
113926581: HLA class II histocompatibility antigen, DQ alpha 2 chain [K06752]
113926803: DLA class II histocompatibility antigen, DR-1 beta chain [K06752]
113927163: HLA class II histocompatibility antigen, DO beta chain isoform X1 [K06752]
113927388: HLA class II histocompatibility antigen, DM beta chain [K06752]
113927833: HLA class II histocompatibility antigen, DM alpha chain [K06752]
113927972: DLA class II histocompatibility antigen, DR-1 beta chain-like [K06752]
113927976: LOW QUALITY PROTEIN: HLA class II histocompatibility antigen, DP alpha 1 chain [K06752]
113927977: LOW QUALITY PROTEIN: HLA class II histocompatibility antigen, DP beta 1 chain [K06752]
113928060: HLA class II histocompatibility antigen, DR alpha chain [K06752]
113928077: HLA class II histocompatibility antigen, DR alpha chain [K06752]
THPO (113916931): thrombopoietin [K06854]
ANPEP (113910569): aminopeptidase N [K11140; EC 3.4.11.2]
